Lipoprotein biosynthesis (N-acyl transfer) in Mucilaginibacter gracilis

Class: Protein modification. Proteins placed by automatic annotation (unreviewed entries).

Member: apolipoprotein N-acyltransferase (EC 2.3.1.269). Genes: lnt (BDD43_1969, A0A495IZ80)
  N-terminal S-1,2-diacyl-sn-glyceryl-L-cysteinyl-[lipoprotein] + a glycerophospholipid = N-acyl-S-1,2-diacyl-sn-glyceryl-L-cysteinyl-[lipoprotein] + a 2-acyl-sn-glycero-3-phospholipid + H(+) [RHEA:48228]
